Photosynthesis > photophosphorylation > photosystem II > assembly
Zostera marina, MapMan bin assignment (PLAZA 5.0)

Identifier: 1.1.1.3
Parent bin: Photosynthesis > photophosphorylation > photosystem II
Child terms with annotated genes: Photosynthesis > photophosphorylation > photosystem II > assembly > assembly factor (LPA1) (1); Photosynthesis > photophosphorylation > photosystem II > assembly > assembly factor (Psb29) (1); Photosynthesis > photophosphorylation > photosystem II > assembly > assembly factor (Psb32) (1); Photosynthesis > photophosphorylation > photosystem II > assembly > stabilizing factor (Psb33) (1); Photosynthesis > photophosphorylation > photosystem II > assembly > assembly factor (PAM68) (2); Photosynthesis > photophosphorylation > photosystem II > assembly > assembly factor (RBD1) (1); Photosynthesis > photophosphorylation > photosystem II > assembly > chaperone-like assembly factor (SCO2/CYO1) (1); Photosynthesis > photophosphorylation > photosystem II > assembly > assembly factor (TerC) (1); Photosynthesis > photophosphorylation > photosystem II > assembly > assembly factor (LTO1) (1); Photosynthesis > photophosphorylation > photosystem II > assembly > psbA-translation activator (HCF173) (1); Photosynthesis > photophosphorylation > photosystem II > assembly > assembly factor (LPA2) (1); Photosynthesis > photophosphorylation > photosystem II > assembly > psbJ/psbN-translation activator (LPE1) (1); Photosynthesis > photophosphorylation > photosystem II > assembly > thioredoxin (TRX-M) (3); Photosynthesis > photophosphorylation > photosystem II > assembly > LHCII-stabilizing factor  (SEP3) (2); Photosynthesis > photophosphorylation > photosystem II > assembly > membrane fusion protein (VIPP) (4); Photosynthesis > photophosphorylation > photosystem II > assembly > thylakoid biogenesis factor (CPSFL1) (2); Photosynthesis > photophosphorylation > photosystem II > assembly > protein-folding catalyst (FKBP20-2) (1); Photosynthesis > photophosphorylation > photosystem II > assembly > assembly factor (LPA3) (1); Photosynthesis > photophosphorylation > photosystem II > assembly > assembly factor (HCF106) (1); Photosynthesis > photophosphorylation > photosystem II > assembly > assembly factor (HCF136) (1); Photosynthesis > photophosphorylation > photosystem II > assembly > assembly factor (HCF243) (2); Photosynthesis > photophosphorylation > photosystem II > assembly > HCF244-OHP assembly factor complex (3); Photosynthesis > photophosphorylation > photosystem II > assembly > regulatory protein (Psb27) (1); Photosynthesis > photophosphorylation > photosystem II > assembly > regulatory protein (Psb28) (1)

Photosynthesis > photophosphorylation > photosystem II > assembly > assembly factor (LPA1) (1):
Zosma03g18500

Photosynthesis > photophosphorylation > photosystem II > assembly > assembly factor (Psb29) (1):
- Zosma03g24890

Photosynthesis > photophosphorylation > photosystem II > assembly > assembly factor (Psb32) (1):
Zosma01g32270

Photosynthesis > photophosphorylation > photosystem II > assembly > stabilizing factor (Psb33) (1):
Zosma05g10230

Photosynthesis > photophosphorylation > photosystem II > assembly > assembly factor (PAM68) (2):
Zosma04g26110, Zosma06g02170

Photosynthesis > photophosphorylation > photosystem II > assembly > assembly factor (RBD1) (1):
- Zosma01g39470

Photosynthesis > photophosphorylation > photosystem II > assembly > chaperone-like assembly factor (SCO2/CYO1) (1):
- Zosma01g08830

Photosynthesis > photophosphorylation > photosystem II > assembly > assembly factor (TerC) (1):
Zosma01g17030

Photosynthesis > photophosphorylation > photosystem II > assembly > assembly factor (LTO1) (1):
Zosma02g15880

Photosynthesis > photophosphorylation > photosystem II > assembly > psbA-translation activator (HCF173) (1):
Zosma01g40410

Photosynthesis > photophosphorylation > photosystem II > assembly > assembly factor (LPA2) (1):
- Zosma06g05270

Photosynthesis > photophosphorylation > photosystem II > assembly > psbJ/psbN-translation activator (LPE1) (1):
Zosma02g09460

Photosynthesis > photophosphorylation > photosystem II > assembly > thioredoxin (TRX-M) (3):
Zosma01g35240 Zosma05g22380 Zosma01g03850

Photosynthesis > photophosphorylation > photosystem II > assembly > LHCII-stabilizing factor  (SEP3) (2):
Zosma02g15840, Zosma02g06460

Photosynthesis > photophosphorylation > photosystem II > assembly > membrane fusion protein (VIPP) (4):
Zosma01g31870, Zosma06g06010, Zosma490g00060, Zosma490g00160

Photosynthesis > photophosphorylation > photosystem II > assembly > thylakoid biogenesis factor (CPSFL1) (2):
- Zosma06g17590
- Zosma06g17640

Photosynthesis > photophosphorylation > photosystem II > assembly > protein-folding catalyst (FKBP20-2) (1):
- Zosma06g19090

Photosynthesis > photophosphorylation > photosystem II > assembly > assembly factor (LPA3) (1):
Zosma05g23530

Photosynthesis > photophosphorylation > photosystem II > assembly > assembly factor (HCF106) (1):
Zosma05g17290

Photosynthesis > photophosphorylation > photosystem II > assembly > assembly factor (HCF136) (1):
Zosma03g21060

Photosynthesis > photophosphorylation > photosystem II > assembly > assembly factor (HCF243) (2):
Zosma05g24800 Zosma06g26260

Photosynthesis > photophosphorylation > photosystem II > assembly > HCF244-OHP assembly factor complex (3):
Zosma03g06690 Zosma01g16180 Zosma01g05860

Photosynthesis > photophosphorylation > photosystem II > assembly > regulatory protein (Psb27) (1):
- Zosma05g27260

Photosynthesis > photophosphorylation > photosystem II > assembly > regulatory protein (Psb28) (1):
Zosma03g24460
